Organism: Solanum tuberosum
Source: MapMan bin assignment (PLAZA 5.0)

Topoisomerase-VI complex (3):
- PGSC0003DMG401026086
- LOC102604513 (DNA-binding protein BIN4)
- LOC102598969 (DNA-binding protein RHL1)

Accessory protein (1):
PGSC0003DMG400024589

Accessory protein (1):
PGSC0003DMG400011195

Accessory protein (1):
- PGSC0003DMG400000173

Accessory protein (1):
LOC102599716

MapMan bin: Cell cycle organisation > mitosis and meiosis > meiotic recombination > meiotic double strand break initiation
Identifier: 13.3.5.2
Parent bin: Cell cycle organisation > mitosis and meiosis > meiotic recombination
Child terms with annotated genes: Cell cycle organisation > mitosis and meiosis > meiotic recombination > meiotic double strand break initiation > meiotic topoisomerase-VI complex (3); Cell cycle organisation > mitosis and meiosis > meiotic recombination > meiotic double strand break initiation > accessory protein (PRD1/MEI1) (1); Cell cycle organisation > mitosis and meiosis > meiotic recombination > meiotic double strand break initiation > accessory protein (PRD2/MEI4) (1); Cell cycle organisation > mitosis and meiosis > meiotic recombination > meiotic double strand break initiation > accessory protein (PRD3/PAIR1) (1); Cell cycle organisation > mitosis and meiosis > meiotic recombination > meiotic double strand break initiation > accessory protein (DFO) (1)
